Organism: Malus domestica
Source: MapMan bin assignment (PLAZA 5.0)

Genes assigned to this bin (1):
- MD03G1296000

MapMan bin: DNA damage response > mismatch repair (MMR) > MSH2-x mismatch repair heterodimer components > component MSH6
Identifier: 14.7.1.3
Parent bin: DNA damage response > mismatch repair (MMR) > MSH2-x mismatch repair heterodimer components
